# Lysine biosynthesis - Phreatobacter aquaticus
KEGG pathway paqt00300
Organism: Phreatobacter aquaticus (Prokaryotes > Bacteria > Alphaproteobacteria > Phreatobacter)
The steps and any description are KEGG's general ones. This genome's genes are matched to them by orthology.
Only part of this genome's gene assignments is listed here.
Class: Metabolism > Amino acid metabolism

Lysine biosynthesis, succinyl-DAP pathway, aspartate => lysine (module M00016, complete in this genome)
1) L-Aspartate => 4-Phospho-L-aspartate. ATP + L-Aspartate <=> ADP + 4-Phospho-L-aspartate (R00480, EC 2.7.2.4). Catalysed by aspartate kinase: E8L99_03885.
2) 4-Phospho-L-aspartate => L-Aspartate 4-semialdehyde. L-Aspartate 4-semialdehyde + Orthophosphate + NADP+ <=> 4-Phospho-L-aspartate + NADPH + H+ (R02291, EC 1.2.1.11). Catalysed by aspartate-semialdehyde dehydrogenase: E8L99_04240.
3) L-Aspartate 4-semialdehyde => (2S,4S)-4-Hydroxy-2,3,4,5-tetrahydrodipicolinate. L-Aspartate 4-semialdehyde + Pyruvate <=> (2S,4S)-4-Hydroxy-2,3,4,5-tetrahydrodipicolinate + H2O (R10147, EC 4.3.3.7). Catalysed by 4-hydroxy-tetrahydrodipicolinate synthase: E8L99_01365, E8L99_01615, E8L99_06025, E8L99_09555, E8L99_10350, dapA (E8L99_12980), E8L99_15340, E8L99_19820.
4) (2S,4S)-4-Hydroxy-2,3,4,5-tetrahydrodipicolinate => 2,3,4,5-Tetrahydrodipicolinate. 2,3,4,5-Tetrahydrodipicolinate + NAD+ + H2O <=> (2S,4S)-4-Hydroxy-2,3,4,5-tetrahydrodipicolinate + NADH + H+ (R04198, EC 1.17.1.8). Catalysed by 4-hydroxy-tetrahydrodipicolinate reductase: E8L99_02455, dapB (E8L99_18570). Alternatively: 2,3,4,5-Tetrahydrodipicolinate + NADP+ + H2O <=> (2S,4S)-4-Hydroxy-2,3,4,5-tetrahydrodipicolinate + NADPH + H+ (R04199, EC 1.17.1.8). Catalysed by 4-hydroxy-tetrahydrodipicolinate reductase: E8L99_02455, dapB.
5) 2,3,4,5-Tetrahydrodipicolinate => N-Succinyl-2-L-amino-6-oxoheptanedioate. Succinyl-CoA + 2,3,4,5-Tetrahydrodipicolinate + H2O <=> CoA + N-Succinyl-2-L-amino-6-oxoheptanedioate (R04365, EC 2.3.1.117). Catalysed by 2,3,4,5-tetrahydropyridine-2,6-dicarboxylate N-succinyltransferase: dapD (E8L99_07035).
6) N-Succinyl-2-L-amino-6-oxoheptanedioate <=> N-Succinyl-LL-2,6-diaminoheptanedioate. N-Succinyl-LL-2,6-diaminoheptanedioate + 2-Oxoglutarate <=> N-Succinyl-2-L-amino-6-oxoheptanedioate + L-Glutamate (R04475, EC 2.6.1.17). Catalysed by acetylornithine/N-succinyldiaminopimelate aminotransferase: E8L99_02400; N-succinyldiaminopimelate aminotransferase: E8L99_08020.
7) N-Succinyl-LL-2,6-diaminoheptanedioate => LL-2,6-Diaminoheptanedioate. N-Succinyl-LL-2,6-diaminoheptanedioate + H2O <=> Succinate + LL-2,6-Diaminoheptanedioate (R02734, EC 3.5.1.18). Catalysed by succinyl-diaminopimelate desuccinylase: dapE (E8L99_07050).
8) LL-2,6-Diaminoheptanedioate <=> meso-2,6-Diaminoheptanedioate (R02735, EC 5.1.1.7). Catalysed by diaminopimelate epimerase: E8L99_03625.
9) meso-2,6-Diaminoheptanedioate => L-Lysine. meso-2,6-Diaminoheptanedioate <=> L-Lysine + CO2 (R00451, EC 4.1.1.20). Catalysed by diaminopimelate decarboxylase: lysA (E8L99_04205), E8L99_19925.

Further reactions
2-Oxoadipate <=> L-2-Aminoadipate. L-2-Aminoadipate + 2-Oxoglutarate <=> 2-Oxoadipate + L-Glutamate (R01939, EC 2.6.1.39). Catalysed by 2-aminoadipate transaminase: E8L99_19390.
meso-2,6-Diaminoheptanedioate => UDP-N-acetylmuramoyl-L-alanyl-gamma-D-glutamyl-meso-2,6-diaminopimelate. ATP + UDP-N-acetylmuramoyl-L-alanyl-D-glutamate + meso-2,6-Diaminoheptanedioate <=> ADP + Orthophosphate + UDP-N-acetylmuramoyl-L-alanyl-gamma-D-glutamyl-meso-2,6-diaminopimelate (R02788, EC 6.3.2.13). Catalysed by UDP-N-acetylmuramoyl-L-alanyl-D-glutamate--2,6-diaminopimelate ligase: E8L99_10105.
UDP-N-acetylmuramoyl-L-alanyl-gamma-D-glutamyl-meso-2,6-diaminopimelate => UDP-N-acetylmuramoyl-L-alanyl-D-glutamyl-6-carboxy-L-lysyl-D-alanyl-D-alanine. ATP + UDP-N-acetylmuramoyl-L-alanyl-gamma-D-glutamyl-meso-2,6-diaminopimelate + D-Alanyl-D-alanine <=> ADP + Orthophosphate + UDP-N-acetylmuramoyl-L-alanyl-D-glutamyl-6-carboxy-L-lysyl-D-alanyl-D-alanine (R04617, EC 6.3.2.10). Catalysed by UDP-N-acetylmuramoyl-tripeptide--D-alanyl-D-alanine ligase: E8L99_10110.
L-Homoserine <=> L-Aspartate 4-semialdehyde. L-Homoserine + NAD+ <=> L-Aspartate 4-semialdehyde + NADH + H+ (R01773, EC 1.1.1.3). Catalysed by homoserine dehydrogenase: E8L99_18565.
L-Homoserine <=> L-Aspartate 4-semialdehyde. L-Homoserine + NADP+ <=> L-Aspartate 4-semialdehyde + NADPH + H+ (R01775, EC 1.1.1.3). Catalysed by homoserine dehydrogenase: E8L99_18565.

Modules complete in this genome
Lysine biosynthesis, succinyl-DAP pathway, aspartate => lysine (M00016)
